One subsystem of EMBL GEMs Microbulbifer yueqingensis CGMCC 1 10658, a genome-scale metabolic model of Microbulbifer yueqingensis CGMCC 1 10658: 5 reactions and 2 genes.
The model file names no subsystems; reactions are grouped by the subsystem or pathway that their identifiers have in BiGG, VMH, KEGG or MetaCyc, so a group may be only a fragment of its pathway.

- (R)-2,3-Dihydroxy-3-methylpentanoate => H2O + R 2 Oxo 3 methylpentanoate in the cytosol. Dihydroxy acid dehydratase  2 3 dihydroxy 3 methylpentanoate, no gene assigned.
- H2O + L-Isoleucine + Nicotinamide adenine dinucleotide <=> H+ + Nicotinamide adenine dinucleotide - reduced + Ammonium + R 2 Oxo 3 methylpentanoate in the cytosol. Isoleucine dehydrogenase (EC 1.4.1.20, 1.4.1.9), encoded by WP_091506520.1.
- O-Succinyl-L-homoserine + Methanethiol => H+ + L-Methionine + Succinate in the cytosol. O succinylhomoserine lyase  methanethiol (EC 4.2.99.9), no gene assigned.
- Hydrogen peroxide + L-Methionine => H2O + L Methionine S oxide in the cytosol. L methionine S oxide reductase  H2O2, encoded by WP_091509594.1.
- Reduced thioredoxin + L Methionine S oxide => H2O + L-Methionine + Oxidized thioredoxin in the cytosol. L methionine S oxide reductase  trdrd (EC 1.8.4.13, 1.8.4.14), encoded by WP_091509594.1.

Genes: WP_091506520.1, WP_091509594.1

Subsystem: Amino acids and related molecules